MapMan bin: Lipid metabolism > glycerolipid synthesis > phosphatidylglycerol > phosphatidylglycerophosphate synthase
Species: Cyanidioschyzon merolae
Database: MapMan bin assignment (Mercator4 X4, Ensembl Plants 39)
Identifier: 5.2.5.2
Parent bin: Lipid metabolism > glycerolipid synthesis > phosphatidylglycerol

Genes assigned to this bin (1):
- CMJ134C
